Glycogen biosynthesis in Endobacterium cereale

Class: Glycan biosynthesis. Proteins placed by automatic annotation (unreviewed entries).

Member: glucose-1-phosphate adenylyltransferase (EC 2.7.7.27). Genes: glgC (GAO09_22165, A0A6A8AC57)
  alpha-D-glucose 1-phosphate + ATP + H(+) = ADP-alpha-D-glucose + diphosphate [RHEA:12120]
Member: starch synthase (EC 2.4.1.21). Genes: glgA (GAO09_22170, A0A6A8ABS1), glgA (GAO09_24280, A0A6A8AEF4)
  [(1->4)-alpha-D-glucosyl](n) + ADP-alpha-D-glucose = [(1->4)-alpha-D-glucosyl](n+1) + ADP + H(+) [RHEA:18189]
Other members. Genes: glgB (GAO09_02235, A0A6A8A1M8), glgB (GAO09_22160, A0A6A8AIX2)
